A KEGG organism pathway
Organism: Clostridium asparagiforme (Prokaryotes > Bacteria > Clostridia > Enterocloster)
Genes are placed on KEGG's reference pathway by orthology. The organism may not use every step.

Reactions
  L-Tyrosine => L-Tyrosyl-tRNA(Tyr). ATP + L-Tyrosine + tRNA(Tyr) <=> AMP + Diphosphate + L-Tyrosyl-tRNA(Tyr) (R02918, EC 6.1.1.1). Catalysed by tyrosyl-tRNA synthetase: tyrS (NQ535_08840), tyrS (NQ535_11055).
  L-Alanine => L-Alanyl-tRNA. ATP + L-Alanine + tRNA(Ala) <=> AMP + Diphosphate + L-Alanyl-tRNA (R03038, EC 6.1.1.7). Catalysed by alanyl-tRNA synthetase: alaS (NQ535_14755).
  L-Arginine => L-Arginyl-tRNA(Arg). ATP + L-Arginine + tRNA(Arg) <=> AMP + Diphosphate + L-Arginyl-tRNA(Arg) (R03646, EC 6.1.1.19). Catalysed by arginyl-tRNA synthetase: argS (NQ535_11895).
  L-Aspartate => L-Aspartyl-tRNA(Asn). ATP + L-Aspartate + tRNA(Asn) <=> AMP + Diphosphate + L-Aspartyl-tRNA(Asn) (R03647, EC 6.1.1.23). Catalysed by nondiscriminating aspartyl-tRNA synthetase: aspS (NQ535_07855).
  L-Asparagine => L-Asparaginyl-tRNA(Asn). ATP + L-Asparagine + tRNA(Asn) <=> AMP + Diphosphate + L-Asparaginyl-tRNA(Asn) (R03648, EC 6.1.1.22). Catalysed by asparaginyl-tRNA synthetase: asnS (NQ535_01285).
  L-Asparaginyl-tRNA(Asn) => L-Aspartyl-tRNA(Asn). L-Asparaginyl-tRNA(Asn) + L-Glutamate + Orthophosphate + ADP <=> L-Aspartyl-tRNA(Asn) + L-Glutamine + ATP + H2O (R04212, EC 6.3.5.6). Catalysed by aspartyl-tRNA(Asn)/glutamyl-tRNA(Gln) amidotransferase subunit A: gatA (NQ535_07865); aspartyl-tRNA(Asn)/glutamyl-tRNA(Gln) amidotransferase subunit B: gatB (NQ535_07870); aspartyl-tRNA(Asn)/glutamyl-tRNA(Gln) amidotransferase subunit C: gatC (NQ535_07860).
  L-Cysteine => L-Cysteinyl-tRNA(Cys). ATP + L-Cysteine + tRNA(Cys) <=> AMP + Diphosphate + L-Cysteinyl-tRNA(Cys) (R03650, EC 6.1.1.16). Catalysed by cysteinyl-tRNA synthetase: cysS (NQ535_21845).
  L-Glutamine => Glutaminyl-tRNA. ATP + L-Glutamine + tRNA(Gln) <=> AMP + Diphosphate + Glutaminyl-tRNA (R03652, EC 6.1.1.18). Catalysed by glutaminyl-tRNA synthetase: NQ535_21710.
  Glutaminyl-tRNA => L-Glutamyl-tRNA(Gln). Glutaminyl-tRNA + L-Glutamate + Orthophosphate + ADP <=> L-Glutamyl-tRNA(Gln) + L-Glutamine + ATP + H2O (R03905, EC 6.3.5.7). Catalysed by aspartyl-tRNA(Asn)/glutamyl-tRNA(Gln) amidotransferase subunit A: gatA; aspartyl-tRNA(Asn)/glutamyl-tRNA(Gln) amidotransferase subunit B: gatB; aspartyl-tRNA(Asn)/glutamyl-tRNA(Gln) amidotransferase subunit C: gatC.
  Glycine => Glycyl-tRNA(Gly). ATP + Glycine + tRNA(Gly) <=> AMP + Diphosphate + Glycyl-tRNA(Gly) (R03654, EC 6.1.1.14). Catalysed by glycyl-tRNA synthetase: NQ535_22445.
  L-Histidine => L-Histidyl-tRNA(His). ATP + L-Histidine + tRNA(His) <=> AMP + Diphosphate + L-Histidyl-tRNA(His) (R03655, EC 6.1.1.21). Catalysed by histidyl-tRNA synthetase: hisS (NQ535_00835).
  L-Isoleucine => L-Isoleucyl-tRNA(Ile). ATP + L-Isoleucine + tRNA(Ile) <=> AMP + Diphosphate + L-Isoleucyl-tRNA(Ile) (R03656, EC 6.1.1.5). Catalysed by isoleucyl-tRNA synthetase: ileS (NQ535_11060).
  L-Leucine => L-Leucyl-tRNA. ATP + L-Leucine + tRNA(Leu) <=> AMP + Diphosphate + L-Leucyl-tRNA (R03657, EC 6.1.1.4). Catalysed by leucyl-tRNA synthetase: leuS (NQ535_13085).
  L-Lysine => L-Lysyl-tRNA. ATP + L-Lysine + tRNA(Lys) <=> AMP + Diphosphate + L-Lysyl-tRNA (R03658, EC 6.1.1.6). Catalysed by lysyl-tRNA synthetase, class II: lysS (NQ535_12165).
  L-Methionine => L-Methionyl-tRNA. ATP + L-Methionine + tRNA(Met) <=> AMP + Diphosphate + L-Methionyl-tRNA (R03659, EC 6.1.1.10). Catalysed by methionyl-tRNA synthetase: metG (NQ535_01695).
  L-Methionyl-tRNA + 10-Formyltetrahydrofolate <=> Tetrahydrofolate + N-Formylmethionyl-tRNA (R03940, EC 2.1.2.9). Catalysed by methionyl-tRNA formyltransferase: fmt (NQ535_16640).
  L-Phenylalanine => L-Phenylalanyl-tRNA(Phe). ATP + L-Phenylalanine + tRNA(Phe) <=> AMP + Diphosphate + L-Phenylalanyl-tRNA(Phe) (R03660, EC 6.1.1.20). Catalysed by phenylalanyl-tRNA synthetase alpha chain: pheS (NQ535_09550); phenylalanyl-tRNA synthetase beta chain: pheT (NQ535_09555).
  L-Proline => L-Prolyl-tRNA(Pro). ATP + L-Proline + tRNA(Pro) <=> AMP + Diphosphate + L-Prolyl-tRNA(Pro) (R03661, EC 6.1.1.15). Catalysed by prolyl-tRNA synthetase: proS (NQ535_02610).
  L-Serine => L-Seryl-tRNA(Ser). ATP + L-Serine + tRNA(Ser) <=> AMP + Diphosphate + L-Seryl-tRNA(Ser) (R03662, EC 6.1.1.11). Catalysed by seryl-tRNA synthetase: serS (NQ535_16585).
  L-Threonine => L-Threonyl-tRNA(Thr). ATP + L-Threonine + tRNA(Thr) <=> AMP + Diphosphate + L-Threonyl-tRNA(Thr) (R03663, EC 6.1.1.3). Catalysed by threonyl-tRNA synthetase: thrS (NQ535_28390).
  L-Tryptophan => L-Tryptophanyl-tRNA(Trp). ATP + L-Tryptophan + tRNA(Trp) <=> AMP + Diphosphate + L-Tryptophanyl-tRNA(Trp) (R03664, EC 6.1.1.2). Catalysed by tryptophanyl-tRNA synthetase: trpS (NQ535_14945).
  L-Valine => L-Valyl-tRNA(Val). ATP + L-Valine + tRNA(Val) <=> AMP + Diphosphate + L-Valyl-tRNA(Val) (R03665, EC 6.1.1.9). Catalysed by valyl-tRNA synthetase: NQ535_14215.
  L-Aspartate => L-Aspartyl-tRNA(Asp). tRNA(Asp) + L-Aspartate + ATP <=> L-Aspartyl-tRNA(Asp) + Diphosphate + AMP (R05577, EC 6.1.1.12, 6.1.1.23). Catalysed by aspartyl-tRNA synthetase: aspS (NQ535_00840); nondiscriminating aspartyl-tRNA synthetase: aspS.
  L-Glutamate => L-Glutamyl-tRNA(Glu). tRNA(Glu) + L-Glutamate + ATP <=> L-Glutamyl-tRNA(Glu) + Diphosphate + AMP (R05578, EC 6.1.1.17). Catalysed by glutamyl-tRNA synthetase: gltX (NQ535_19215).
  L-Serine => L-Seryl-tRNA(Sec). ATP + L-Serine + tRNA(Sec) <=> AMP + Diphosphate + L-Seryl-tRNA(Sec) (R08218, EC 6.1.1.11). Catalysed by seryl-tRNA synthetase: serS.
  L-Seryl-tRNA(Sec) => L-Selenocysteinyl-tRNA(Sec). L-Seryl-tRNA(Sec) + Selenophosphoric acid <=> L-Selenocysteinyl-tRNA(Sec) + Orthophosphate (R08219, EC 2.9.1.1). Catalysed by L-seryl-tRNA(Ser) seleniumtransferase: selA (NQ535_21070).

Other genes on the map
  NQ535_13480: tRNA-Trp [K14235]

This pathway is Aminoacyl-tRNA biosynthesis - Clostridium asparagiforme.
KEGG pathway casp00970
Class: Genetic Information Processing > Translation
